A KEGG organism pathway
Organism: Neisseria lisongii (Prokaryotes > Bacteria > Betaproteobacteria > Neisseria)
Genes are placed on KEGG's reference pathway by orthology. The organism may not use every step.

[Reaction sequence 1]
Step 1: Acetyl-[acyl-carrier protein] + Malonyl-[acyl-carrier protein] => Acetoacetyl-[acp]. Acetyl-[acyl-carrier protein] + Malonyl-[acyl-carrier protein] <=> Acetoacetyl-[acp] + CO2 + Acyl-carrier protein (R04355, EC 2.3.1.179, 2.3.1.41). Catalysed by 3-oxoacyl-[acyl-carrier-protein] synthase I: PJU73_02680; 3-oxoacyl-[acyl-carrier-protein] synthase II: fabF (PJU73_06545), PJU73_02695.
Step 2: Acetoacetyl-[acp] <=> (3R)-3-Hydroxybutanoyl-[acyl-carrier protein]. (3R)-3-Hydroxybutanoyl-[acyl-carrier protein] + NADP+ <=> Acetoacetyl-[acp] + NADPH + H+ (R04533, EC 1.1.1.100). Catalysed by 3-oxoacyl-[acyl-carrier protein] reductase: fabG (PJU73_09495), fabG (PJU73_02690).
Step 3: (3R)-3-Hydroxybutanoyl-[acyl-carrier protein] <=> But-2-enoyl-[acyl-carrier protein]. (3R)-3-Hydroxybutanoyl-[acyl-carrier protein] <=> But-2-enoyl-[acyl-carrier protein] + H2O (R04428, EC 4.2.1.59). Catalysed by 3-hydroxyacyl-[acyl-carrier-protein] dehydratase: fabZ (PJU73_07625).
Step 4: But-2-enoyl-[acyl-carrier protein] <=> Butyryl-[acp]. Butyryl-[acp] + NAD+ <=> But-2-enoyl-[acyl-carrier protein] + NADH + H+ (R04429, EC 1.3.1.9). Catalysed by enoyl-[acyl-carrier protein] reductase I: fabI (PJU73_09125). Alternatively: Butyryl-[acp] + NADP+ <=> But-2-enoyl-[acyl-carrier protein] + NADPH + H+ (R04430, EC 1.3.1.10). Catalysed by enoyl-[acyl-carrier protein] reductase I: fabI.
Step 5: Butyryl-[acp] + Malonyl-[acyl-carrier protein] => 3-Oxohexanoyl-[acp]. Butyryl-[acp] + Malonyl-[acyl-carrier protein] <=> 3-Oxohexanoyl-[acp] + CO2 + Acyl-carrier protein (R04952, EC 2.3.1.179, 2.3.1.41). Catalysed by 3-oxoacyl-[acyl-carrier-protein] synthase I: PJU73_02680; 3-oxoacyl-[acyl-carrier-protein] synthase II: fabF, PJU73_02695.
Step 6: 3-Oxohexanoyl-[acp] <=> (3R)-3-Hydroxyhexanoyl-[acyl-carrier protein]. (3R)-3-Hydroxyhexanoyl-[acyl-carrier protein] + NADP+ <=> 3-Oxohexanoyl-[acp] + NADPH + H+ (R04953, EC 1.1.1.100). Catalysed by 3-oxoacyl-[acyl-carrier protein] reductase: fabG.
Step 7: (3R)-3-Hydroxyhexanoyl-[acyl-carrier protein] <=> trans-Hex-2-enoyl-[acp]. (3R)-3-Hydroxyhexanoyl-[acyl-carrier protein] <=> trans-Hex-2-enoyl-[acp] + H2O (R04954, EC 4.2.1.59). Catalysed by 3-hydroxyacyl-[acyl-carrier-protein] dehydratase: fabZ.
Step 8: trans-Hex-2-enoyl-[acp] <=> Hexanoyl-[acp]. Hexanoyl-[acp] + NAD+ <=> trans-Hex-2-enoyl-[acp] + NADH + H+ (R04955, EC 1.3.1.9). Catalysed by enoyl-[acyl-carrier protein] reductase I: fabI. Alternatively: Hexanoyl-[acp] + NADP+ <=> trans-Hex-2-enoyl-[acp] + NADPH + H+ (R04956, EC 1.3.1.10). Catalysed by enoyl-[acyl-carrier protein] reductase I: fabI.
Step 9: Hexanoyl-[acp] + Malonyl-[acyl-carrier protein] => 3-Oxooctanoyl-[acp]. Hexanoyl-[acp] + Malonyl-[acyl-carrier protein] <=> 3-Oxooctanoyl-[acp] + CO2 + Acyl-carrier protein (R04957, EC 2.3.1.179, 2.3.1.41). Catalysed by 3-oxoacyl-[acyl-carrier-protein] synthase I: PJU73_02680; 3-oxoacyl-[acyl-carrier-protein] synthase II: fabF, PJU73_02695.
Step 10: 3-Oxooctanoyl-[acp] <=> (3R)-3-Hydroxyoctanoyl-[acyl-carrier protein]. (3R)-3-Hydroxyoctanoyl-[acyl-carrier protein] + NADP+ <=> 3-Oxooctanoyl-[acp] + NADPH + H+ (R04536, EC 1.1.1.100). Catalysed by 3-oxoacyl-[acyl-carrier protein] reductase: fabG.
Step 11: (3R)-3-Hydroxyoctanoyl-[acyl-carrier protein] <=> trans-Oct-2-enoyl-[acp]. (3R)-3-Hydroxyoctanoyl-[acyl-carrier protein] <=> trans-Oct-2-enoyl-[acp] + H2O (R04537, EC 4.2.1.59). Catalysed by 3-hydroxyacyl-[acyl-carrier-protein] dehydratase: fabZ.
Step 12: trans-Oct-2-enoyl-[acp] <=> Octanoyl-[acp]. Octanoyl-[acp] + NAD+ <=> trans-Oct-2-enoyl-[acp] + NADH + H+ (R04958, EC 1.3.1.9). Catalysed by enoyl-[acyl-carrier protein] reductase I: fabI. Alternatively: Octanoyl-[acp] + NADP+ <=> trans-Oct-2-enoyl-[acp] + NADPH + H+ (R04959, EC 1.3.1.10). Catalysed by enoyl-[acyl-carrier protein] reductase I: fabI.
Step 13: Octanoyl-[acp] + Malonyl-[acyl-carrier protein] => 3-Oxodecanoyl-[acp]. Octanoyl-[acp] + Malonyl-[acyl-carrier protein] <=> 3-Oxodecanoyl-[acp] + CO2 + Acyl-carrier protein (R04960, EC 2.3.1.179, 2.3.1.41). Catalysed by 3-oxoacyl-[acyl-carrier-protein] synthase I: PJU73_02680; 3-oxoacyl-[acyl-carrier-protein] synthase II: fabF, PJU73_02695.
Step 14: 3-Oxodecanoyl-[acp] <=> (3R)-3-Hydroxydecanoyl-[acyl-carrier protein]. (3R)-3-Hydroxydecanoyl-[acyl-carrier protein] + NADP+ <=> 3-Oxodecanoyl-[acp] + NADPH (R04534, EC 1.1.1.100). Catalysed by 3-oxoacyl-[acyl-carrier protein] reductase: fabG.
Step 15: (3R)-3-Hydroxydecanoyl-[acyl-carrier protein] <=> trans-Dec-2-enoyl-[acp]. (3R)-3-Hydroxydecanoyl-[acyl-carrier protein] <=> trans-Dec-2-enoyl-[acp] + H2O (R04535, EC 4.2.1.59). Catalysed by 3-hydroxyacyl-[acyl-carrier-protein] dehydratase: fabZ.
Step 16: trans-Dec-2-enoyl-[acp] <=> Decanoyl-[acp]. Decanoyl-[acp] + NAD+ <=> trans-Dec-2-enoyl-[acp] + NADH + H+ (R04961, EC 1.3.1.9). Catalysed by enoyl-[acyl-carrier protein] reductase I: fabI. Alternatively: Decanoyl-[acp] + NADP+ <=> trans-Dec-2-enoyl-[acp] + NADPH + H+ (R04962, EC 1.3.1.10). Catalysed by enoyl-[acyl-carrier protein] reductase I: fabI.
Step 17: Decanoyl-[acp] + Malonyl-[acyl-carrier protein] => 3-Oxododecanoyl-[acp]. Decanoyl-[acp] + Malonyl-[acyl-carrier protein] <=> 3-Oxododecanoyl-[acp] + CO2 + Acyl-carrier protein (R04963, EC 2.3.1.179, 2.3.1.41). Catalysed by 3-oxoacyl-[acyl-carrier-protein] synthase I: PJU73_02680; 3-oxoacyl-[acyl-carrier-protein] synthase II: fabF, PJU73_02695.
Step 18: 3-Oxododecanoyl-[acp] <=> (3R)-3-Hydroxydodecanoyl-[acyl-carrier protein]. (3R)-3-Hydroxydodecanoyl-[acyl-carrier protein] + NADP+ <=> 3-Oxododecanoyl-[acp] + NADPH + H+ (R04964, EC 1.1.1.100). Catalysed by 3-oxoacyl-[acyl-carrier protein] reductase: fabG.
Step 19: (3R)-3-Hydroxydodecanoyl-[acyl-carrier protein] <=> trans-Dodec-2-enoyl-[acp]. (3R)-3-Hydroxydodecanoyl-[acyl-carrier protein] <=> trans-Dodec-2-enoyl-[acp] + H2O (R04965, EC 4.2.1.59). Catalysed by 3-hydroxyacyl-[acyl-carrier-protein] dehydratase: fabZ.
Step 20: trans-Dodec-2-enoyl-[acp] <=> Dodecanoyl-[acyl-carrier protein]. Dodecanoyl-[acyl-carrier protein] + NAD+ <=> trans-Dodec-2-enoyl-[acp] + NADH + H+ (R04724, EC 1.3.1.9). Catalysed by enoyl-[acyl-carrier protein] reductase I: fabI. Alternatively: Dodecanoyl-[acyl-carrier protein] + NADP+ <=> trans-Dodec-2-enoyl-[acp] + NADPH + H+ (R04725, EC 1.3.1.10). Catalysed by enoyl-[acyl-carrier protein] reductase I: fabI.
Step 21: Dodecanoyl-[acyl-carrier protein] + Malonyl-[acyl-carrier protein] => 3-Oxotetradecanoyl-[acp]. Dodecanoyl-[acyl-carrier protein] + Malonyl-[acyl-carrier protein] <=> 3-Oxotetradecanoyl-[acp] + CO2 + Acyl-carrier protein (R04726, EC 2.3.1.179, 2.3.1.41). Catalysed by 3-oxoacyl-[acyl-carrier-protein] synthase I: PJU73_02680; 3-oxoacyl-[acyl-carrier-protein] synthase II: fabF, PJU73_02695.
Step 22: 3-Oxotetradecanoyl-[acp] <=> (3R)-3-Hydroxytetradecanoyl-[acyl-carrier protein]. (3R)-3-Hydroxytetradecanoyl-[acyl-carrier protein] + NADP+ <=> 3-Oxotetradecanoyl-[acp] + NADPH + H+ (R04566, EC 1.1.1.100). Catalysed by 3-oxoacyl-[acyl-carrier protein] reductase: fabG.
Step 23: (3R)-3-Hydroxytetradecanoyl-[acyl-carrier protein] <=> trans-Tetradec-2-enoyl-[acp]. (3R)-3-Hydroxytetradecanoyl-[acyl-carrier protein] <=> trans-Tetradec-2-enoyl-[acp] + H2O (R04568, EC 4.2.1.59). Catalysed by 3-hydroxyacyl-[acyl-carrier-protein] dehydratase: fabZ.
Step 24: trans-Tetradec-2-enoyl-[acp] <=> Tetradecanoyl-[acp]. Tetradecanoyl-[acp] + NAD+ <=> trans-Tetradec-2-enoyl-[acp] + NADH + H+ (R04966, EC 1.3.1.9). Catalysed by enoyl-[acyl-carrier protein] reductase I: fabI. Alternatively: Tetradecanoyl-[acp] + NADP+ <=> trans-Tetradec-2-enoyl-[acp] + NADPH + H+ (R04967, EC 1.3.1.10). Catalysed by enoyl-[acyl-carrier protein] reductase I: fabI.
Step 25: Tetradecanoyl-[acp] + Malonyl-[acyl-carrier protein] => 3-Oxohexadecanoyl-[acp]. Tetradecanoyl-[acp] + Malonyl-[acyl-carrier protein] <=> 3-Oxohexadecanoyl-[acp] + CO2 + Acyl-carrier protein (R04968, EC 2.3.1.179, 2.3.1.41). Catalysed by 3-oxoacyl-[acyl-carrier-protein] synthase I: PJU73_02680; 3-oxoacyl-[acyl-carrier-protein] synthase II: fabF, PJU73_02695.
Step 26: 3-Oxohexadecanoyl-[acp] <=> (3R)-3-Hydroxypalmitoyl-[acyl-carrier protein]. (3R)-3-Hydroxypalmitoyl-[acyl-carrier protein] + NADP+ <=> 3-Oxohexadecanoyl-[acp] + NADPH + H+ (R04543, EC 1.1.1.100). Catalysed by 3-oxoacyl-[acyl-carrier protein] reductase: fabG.
Step 27: (3R)-3-Hydroxypalmitoyl-[acyl-carrier protein] <=> trans-Hexadec-2-enoyl-[acp]. (3R)-3-Hydroxypalmitoyl-[acyl-carrier protein] <=> trans-Hexadec-2-enoyl-[acp] + H2O (R04544, EC 4.2.1.59). Catalysed by 3-hydroxyacyl-[acyl-carrier-protein] dehydratase: fabZ.
Step 28: trans-Hexadec-2-enoyl-[acp] <=> Hexadecanoyl-[acp]. Hexadecanoyl-[acp] + NAD+ <=> trans-Hexadec-2-enoyl-[acp] + NADH + H+ (R04969, EC 1.3.1.9). Catalysed by enoyl-[acyl-carrier protein] reductase I: fabI. Alternatively: Hexadecanoyl-[acp] + NADP+ <=> trans-Hexadec-2-enoyl-[acp] + NADPH + H+ (R04970, EC 1.3.1.10). Catalysed by enoyl-[acyl-carrier protein] reductase I: fabI.

[Reaction sequence 2 (genes listed for only part of it)]
Step 1: Acetyl-CoA <=> Malonyl-CoA. ATP + Acetyl-CoA + HCO3- <=> ADP + Orthophosphate + Malonyl-CoA (R00742, EC 6.4.1.2). Catalysed by acetyl-CoA carboxylase, biotin carboxylase subunit: accC (PJU73_06155); acetyl-CoA carboxylase carboxyl transferase subunit alpha: PJU73_01705; acetyl-CoA carboxylase carboxyl transferase subunit beta: accD (PJU73_05175); acetyl-CoA carboxylase biotin carboxyl carrier protein: accB (PJU73_06150).
Step 2: Malonyl-CoA => Malonyl-[acyl-carrier protein]. Malonyl-CoA + Acyl-carrier protein <=> CoA + Malonyl-[acyl-carrier protein] (R01626, EC 2.3.1.39). Catalysed by [acyl-carrier-protein] S-malonyltransferase: fabD (PJU73_09505).
Step 3: From the substrate of step 1: Acetyl-CoA => Acetyl-[acyl-carrier protein]. Reaction R01624. No gene is listed for this step.
Step 4: Acetyl-[acyl-carrier protein] + Malonyl-[acyl-carrier protein] => Acetoacetyl-[acp]. Reaction R04355 (PJU73_02680, fabF, PJU73_02695), as in step 1 of reaction sequence 1.
* Alternative to steps 3-4: Acetyl-CoA + Malonyl-[acyl-carrier protein] => Acetoacetyl-[acp]. Acetyl-CoA + Malonyl-[acyl-carrier protein] <=> Acetoacetyl-[acp] + CoA + CO2 (R10707, EC 2.3.1.180). Catalysed by 3-oxoacyl-[acyl-carrier-protein] synthase III: PJU73_09515, PJU73_02710.

[Further reactions]
* Hexadecanoic acid => Palmitoyl-CoA. ATP + Hexadecanoic acid + CoA <=> AMP + Palmitoyl-CoA + Diphosphate (R01280, EC 6.2.1.3). Catalysed by long-chain-fatty-acid---CoA ligase: PJU73_01835, PJU73_02360.
* Acyl-[acyl-carrier protein] + Malonyl-[acyl-carrier protein] => 3-Oxoacyl-[acyl-carrier protein]. Acyl-[acyl-carrier protein] + Malonyl-[acyl-carrier protein] <=> 3-Oxoacyl-[acyl-carrier protein] + CO2 + Acyl-carrier protein (R02768, EC 2.3.1.179, 2.3.1.41). Catalysed by 3-oxoacyl-[acyl-carrier-protein] synthase I: PJU73_02680; 3-oxoacyl-[acyl-carrier-protein] synthase II: fabF, PJU73_02695.
* 3-Oxoacyl-[acyl-carrier protein] <=> (3R)-3-Hydroxyacyl-[acyl-carrier protein]. (3R)-3-Hydroxyacyl-[acyl-carrier protein] + NADP+ <=> 3-Oxoacyl-[acyl-carrier protein] + NADPH + H+ (R02767, EC 1.1.1.100). Catalysed by 3-oxoacyl-[acyl-carrier protein] reductase: fabG.
* (3R)-3-Hydroxyacyl-[acyl-carrier protein] <=> trans-2,3-Dehydroacyl-[acyl-carrier protein]. (3R)-3-Hydroxyacyl-[acyl-carrier protein] <=> trans-2,3-Dehydroacyl-[acyl-carrier protein] + H2O (R10208, EC 4.2.1.59). Catalysed by 3-hydroxyacyl-[acyl-carrier-protein] dehydratase: fabZ.
* trans-2,3-Dehydroacyl-[acyl-carrier protein] <=> Acyl-[acyl-carrier protein]. Acyl-[acyl-carrier protein] + NAD+ <=> trans-2,3-Dehydroacyl-[acyl-carrier protein] + NADH + H+ (R01403, EC 1.3.1.9). Catalysed by enoyl-[acyl-carrier protein] reductase I: fabI.
* trans-2,3-Dehydroacyl-[acyl-carrier protein] <=> Acyl-[acyl-carrier protein]. Acyl-[acyl-carrier protein] + NADP+ <=> trans-2,3-Dehydroacyl-[acyl-carrier protein] + NADPH + H+ (R01404, EC 1.3.1.10). Catalysed by enoyl-[acyl-carrier protein] reductase I: fabI.
* Hexadecanoyl-[acp] + Malonyl-[acyl-carrier protein] => 3-Oxostearoyl-[acp]. Hexadecanoyl-[acp] + Malonyl-[acyl-carrier protein] <=> 3-Oxostearoyl-[acp] + Acyl-carrier protein + CO2 (R07762, EC 2.3.1.179, 2.3.1.41). Catalysed by 3-oxoacyl-[acyl-carrier-protein] synthase I: PJU73_02680; 3-oxoacyl-[acyl-carrier-protein] synthase II: fabF, PJU73_02695.
* 3-Oxostearoyl-[acp] <=> (3R)-3-Hydroxyoctadecanoyl-[acyl-carrier protein]. 3-Oxostearoyl-[acp] + NADPH + H+ <=> (3R)-3-Hydroxyoctadecanoyl-[acyl-carrier protein] + NADP+ (R07763, EC 1.1.1.100). Catalysed by 3-oxoacyl-[acyl-carrier protein] reductase: fabG.
* (3R)-3-Hydroxyoctadecanoyl-[acyl-carrier protein] <=> (2E)-Octadecenoyl-[acp]. (3R)-3-Hydroxyoctadecanoyl-[acyl-carrier protein] <=> (2E)-Octadecenoyl-[acp] + H2O (R07764, EC 2.3.1.-, 4.2.1.-). Catalysed by 3-hydroxyacyl-[acyl-carrier-protein] dehydratase: fabZ.
* (2E)-Octadecenoyl-[acp] <=> Octadecanoyl-[acyl-carrier protein]. (2E)-Octadecenoyl-[acp] + NADH + H+ <=> Octadecanoyl-[acyl-carrier protein] + NAD+ (R07765, EC 1.3.1.9). Catalysed by enoyl-[acyl-carrier protein] reductase I: fabI.
* Long-chain fatty acid => Long-chain acyl-CoA. ATP + Long-chain fatty acid + CoA <=> AMP + Diphosphate + Long-chain acyl-CoA (R00390, EC 6.2.1.3). Catalysed by long-chain-fatty-acid---CoA ligase: PJU73_01835, PJU73_02360.

[Other genes on the map]
* acpP (PJU73_06550): acyl carrier protein [K02078]
* PJU73_02645: acyl carrier protein [K02078]
* PJU73_02650: phosphopantetheine-binding protein [K02078]
* PJU73_02740: phosphopantetheine-binding protein [K02078]

The pathway described above: Fatty acid biosynthesis - Neisseria lisongii
KEGG pathway nls00061
Class: Metabolism > Lipid metabolism

[Modules complete in this genome]
* beta-Oxidation, acyl-CoA synthesis (M00086)
* Fatty acid biosynthesis, initiation (M00082)
* Fatty acid biosynthesis, elongation (M00083)
